EMBL GEMs Thermoanaerobacterium xylanolyticum LX 11: NAD Metabolism
Organism: Thermoanaerobacterium xylanolyticum LX 11
3 reactions and 3 genes.
The model file names no subsystems; reactions are grouped by the subsystem or pathway that their identifiers have in BiGG, VMH, KEGG or MetaCyc, so a group may be only a fragment of its pathway.

reaction | equation | compartment | EC | gene rule | PMID
NADS2: Nicotinate-mononucleotide adenylyltransferase | ATP + Deamino-NAD+ + L-Glutamine + H2O => AMP + L-Glutamate + H+ + Nicotinamide adenine dinucleotide + Diphosphate | cytosol | 6.3.5.1 | WP_013787615.1 or WP_013788571.1 | -
NMNHYD: Nicotinamide ribonucleotide phosphohydrolase | H2O + NMN => Phosphate + N Ribosylnicotinamide C11H15N2O5 | cytosol | 3.1.3.5 | - | -
PNP: Purine nucleoside phosphorylase | Phosphate + N Ribosylnicotinamide C11H15N2O5 <=> H+ + Nicotinamide + Alpha-D-Ribose 1-phosphate | cytosol | 2.4.2.1 | WP_013787616.1 | -

Genes: WP_013787615.1, WP_013788571.1, WP_013787616.1